ecHumanGEM (ecModels, model): Glycerophospholipid metabolism (part 1 of 2)
Organism: Homo sapiens
404 reactions and 114 genes.

1. HMR_7601, EC 1.14.99.19
   1-alkyl-2-acylglycerophosphoethanolamine + H+ + NADPH + O2 => 2 H2O + NADP+ + O-1-alk-1-enyl-2-acyl-sn-glycero-3-phosphoethanolamine  (cytosol)

2. HMR_8522
   1-radyl-2-acyl-sn-glycero-3-phosphocholine + H2O => 1-alkyl-2-lysoglycerol-3-phosphocholine + H+ + fatty acid pool  (cytosol)

3. RE3378C, EC 1.14.14.1
   1-alkyl-2-lysoglycerol-3-phosphocholine + H2O => choline + H+ + 1-Alkyl-Sn-Glycerol 3-Phosphate  (cytosol)

4. RE3039C
   acetyl-CoA + 1-Alkyl-Sn-Glycerol 3-Phosphate => CoA + 1-Alkyl-2-Acetyl-Sn-Glycerol 3-Phosphate  (cytosol)

5. Alkylacetylglycerophosphatase, EC 3.1.3.59
   H2O + 1-Alkyl-2-Acetyl-Sn-Glycerol 3-Phosphate => 1-alkyl-2-acetyl-sn-glycerol + Pi  (cytosol)

6. Alkylacetylglycerophosphatase (reversible), EC 3.1.3.59
   1-alkyl-2-acetyl-sn-glycerol + Pi => H2O + 1-Alkyl-2-Acetyl-Sn-Glycerol 3-Phosphate  (cytosol)

7. RE3039C (reversible)
   CoA + 1-Alkyl-2-Acetyl-Sn-Glycerol 3-Phosphate => acetyl-CoA + 1-Alkyl-Sn-Glycerol 3-Phosphate  (cytosol)

8. (No1)
   acetyl-CoA + choline + 7.215e-06 prot_P28329 => acetylcholine + CoA  (cytosol)
   Genes: CHAT

9. (arm)
   acetylcholine + H2O => pmet_HMR_0641  (cytosol)
   Genes: ACHE or BCHE

10. (No1)
   pmet_HMR_0641 + 1.1906e-07 prot_P22303 => acetate + choline + H+  (cytosol)
   Genes: ACHE

11. (arm)
   ATP + choline => pmet_HMR_0636  (cytosol)
   Genes: CHKB or CHKA

12. (No1)
   pmet_HMR_0636 + 3.6155e-06 prot_Q9Y259 => ADP + H+ + phosphocholine  (cytosol)
   Genes: CHKB

13. (arm)
   CTP + H+ + phosphocholine => pmet_HMR_0638  (cytosol)
   Genes: PCYT1B or PCYT1A

14. (No1)
   pmet_HMR_0638 + 8.3417e-06 prot_Q9Y5K3 => CDP-choline + PPi  (cytosol)
   Genes: PCYT1B

15. (arm)
   1,2-diacylglycerol-bile-PC pool + CDP-choline => pmet_HMR_0468  (cytosol)
   Genes: CHPT1 or CEPT1

16. (No1)
   pmet_HMR_0468 + 0.00017921 prot_Q8WUD6 => bile-PC pool + CMP + H+  (cytosol)
   Genes: CHPT1

17. (No2)
   0.00017921 prot_Q9Y6K0 + pmet_HMR_0468 => bile-PC pool + CMP + H+  (cytosol)
   Genes: CEPT1

18. (arm)
   1,2-diacylglycerol-LD-PC pool + CDP-choline => pmet_HMR_0625  (cytosol)
   Genes: CHPT1 or CEPT1

19. (No1)
   0.00017921 prot_Q8WUD6 + pmet_HMR_0625 => CMP + H+ + PC-LD pool  (cytosol)
   Genes: CHPT1

20. (No1)
   PC-LD pool + serine + 0.00017921 prot_P48651 => choline + PS-LD pool  (cytosol)
   Genes: PTDSS1

21. (No1)
   H+ + PS-LD pool + 2.0576e-06 prot_Q9UG56 => CO2 + PE-LD pool  (cytosol)
   Genes: PISD

22. (No1)
   PE-LD pool + serine + 0.00017921 prot_Q9BVG9 => ethanolamine + PS-LD pool  (cytosol)
   Genes: PTDSS2

23. HMR_0647, EC 4.3.1.7
   ethanolamine => acetaldehyde + H+ + NH3  (cytosol)

24. (arm)
   ATP + ethanolamine => pmet_HMR_0648  (cytosol)
   Genes: CHKB or CHKA or ETNK1 or ETNK2

25. (No1)
   5.1071e-06 prot_Q9Y259 + pmet_HMR_0648 => ADP + ethanolamine-phosphate + H+  (cytosol)
   Genes: CHKB

26. (No1)
   ethanolamine-phosphate + H2O + 0.00012237 prot_Q8TCT1 => ethanolamine + Pi  (cytosol)
   Genes: PHOSPHO1

27. (No1)
   CTP + ethanolamine-phosphate + H+ + 0.0011111 prot_Q99447 => CDP-ethanolamine + PPi  (cytosol)
   Genes: PCYT2

28. (arm)
   1,2-diacylglycerol-LD-PE pool + CDP-ethanolamine => pmet_HMR_0614  (cytosol)
   Genes: CEPT1 or SELENOI

29. (No1)
   0.00017921 prot_Q9Y6K0 + pmet_HMR_0614 => CMP + H+ + PE-LD pool  (cytosol)
   Genes: CEPT1

30. (arm)
   H2O + PE-LD pool => pmet_HMR_0642  (cytosol)
   Genes: PLD1 or PLD3 or PLD2 or PLD4

31. (No1)
   0.00029869 prot_Q13393 + pmet_HMR_0642 => ethanolamine + H+ + phosphatidate-LD-PE pool  (cytosol)
   Genes: PLD1

32. (arm)
   H2O + phosphatidate-LD-PE pool => pmet_HMR_0598  (cytosol)
   Genes: PLPP1 or LPIN2 or PLPPR2 or PLPPR4 or PLPPR3 or LPIN3 or LPIN1 or PLPP2 or PLPP5 or PLPP3 or PLPP4

33. (No1)
   7.8468e-07 prot_O14494 + pmet_HMR_0598 => 1,2-diacylglycerol-LD-PE pool + Pi  (cytosol)
   Genes: PLPP1

34. (No2)
   7.8468e-07 prot_Q92539 + pmet_HMR_0598 => 1,2-diacylglycerol-LD-PE pool + Pi  (cytosol)
   Genes: LPIN2

35. (No3)
   7.8468e-07 prot_Q96GM1 + pmet_HMR_0598 => 1,2-diacylglycerol-LD-PE pool + Pi  (cytosol)
   Genes: PLPPR2

36. (No4)
   7.8468e-07 prot_Q7Z2D5 + pmet_HMR_0598 => 1,2-diacylglycerol-LD-PE pool + Pi  (cytosol)
   Genes: PLPPR4

37. (No5)
   7.8468e-07 prot_Q6T4P5 + pmet_HMR_0598 => 1,2-diacylglycerol-LD-PE pool + Pi  (cytosol)
   Genes: PLPPR3

38. (No6)
   7.8468e-07 prot_Q9BQK8 + pmet_HMR_0598 => 1,2-diacylglycerol-LD-PE pool + Pi  (cytosol)
   Genes: LPIN3

39. (No7)
   7.8468e-07 prot_Q14693 + pmet_HMR_0598 => 1,2-diacylglycerol-LD-PE pool + Pi  (cytosol)
   Genes: LPIN1

40. (No8)
   7.8468e-07 prot_O43688 + pmet_HMR_0598 => 1,2-diacylglycerol-LD-PE pool + Pi  (cytosol)
   Genes: PLPP2

41. (No9)
   7.8468e-07 prot_Q8NEB5 + pmet_HMR_0598 => 1,2-diacylglycerol-LD-PE pool + Pi  (cytosol)
   Genes: PLPP5

42. (No10)
   7.8468e-07 prot_O14495 + pmet_HMR_0598 => 1,2-diacylglycerol-LD-PE pool + Pi  (cytosol)
   Genes: PLPP3

43. (No11)
   7.8468e-07 prot_Q5VZY2 + pmet_HMR_0598 => 1,2-diacylglycerol-LD-PE pool + Pi  (cytosol)
   Genes: PLPP4

44. (No2)
   0.00029869 prot_Q8IV08 + pmet_HMR_0642 => ethanolamine + H+ + phosphatidate-LD-PE pool  (cytosol)
   Genes: PLD3

45. (No3)
   0.00029869 prot_O14939 + pmet_HMR_0642 => ethanolamine + H+ + phosphatidate-LD-PE pool  (cytosol)
   Genes: PLD2

46. (No4)
   0.00029869 prot_Q96BZ4 + pmet_HMR_0642 => ethanolamine + H+ + phosphatidate-LD-PE pool  (cytosol)
   Genes: PLD4

47. (arm)
   H2O + PE-LD pool => pmet_HMR_0643  (cytosol)
   Genes: PLA2G10 or PLA2G3 or PLA2G4C or PLA2G4A or PLA2G2D or PLA2G12A or PLA2G5 or PLA2G12B or PLA2G2F or PLA2G4D or PLB1 or PLA2G4F or JMJD7-PLA2G4B or PLA2G1B or PLAAT3 or PLA2G6 or PLA2G2C or PLA2G4E or PLA2G2A or PLA2G2E or PLA2G4B

48. (No1)
   6.4152e-06 prot_O15496 + pmet_HMR_0643 => 1-acyl-PE pool + H+ + fatty acid pool  (cytosol)
   Genes: PLA2G10

49. (arm)
   1-acyl-PE pool + acyl-CoA pool => pmet_HMR_0644  (cytosol)
   Genes: LPCAT2 or LPCAT3 or LPCAT1 or LPCAT4

50. (No1)
   1.4172e-07 prot_Q7L5N7 + pmet_HMR_0644 => CoA + PE-LD pool  (cytosol)
   Genes: LPCAT2

51. (No1)
   PE-LD pool + SAM + 3.1566e-06 prot_Q9UBM1 => H+ + PE-NME-LD pool + SAH  (cytosol)
   Genes: PEMT

52. (No1)
   PE-NME-LD pool + SAM + 3.1566e-06 prot_Q9UBM1 => H+ + PPE-NME2-LD pool + SAH  (cytosol)
   Genes: PEMT

53. (No1)
   PPE-NME2-LD pool + SAM + 3.1566e-06 prot_Q9UBM1 => H+ + PC-LD pool + SAH  (cytosol)
   Genes: PEMT

54. (arm)
   H2O + PC-LD pool => pmet_HMR_0629  (cytosol)
   Genes: PLD1 or PLD3 or PLD2 or PLD4 or PLD6

55. (No1)
   pmet_HMR_0629 + 0.00029869 prot_Q13393 => choline + H+ + phosphatidate-LD-PC pool  (cytosol)
   Genes: PLD1

56. (arm)
   H2O + phosphatidate-LD-PC pool => pmet_HMR_0597  (cytosol)
   Genes: PLPP1 or LPIN2 or PLPPR2 or PLPPR4 or PLPPR3 or LPIN3 or LPIN1 or PLPP2 or PLPP5 or PLPP3 or PLPP4

57. (No1)
   7.8468e-07 prot_O14494 + pmet_HMR_0597 => 1,2-diacylglycerol-LD-PC pool + Pi  (cytosol)
   Genes: PLPP1

58. (No2)
   7.8468e-07 prot_Q92539 + pmet_HMR_0597 => 1,2-diacylglycerol-LD-PC pool + Pi  (cytosol)
   Genes: LPIN2

59. (No3)
   7.8468e-07 prot_Q96GM1 + pmet_HMR_0597 => 1,2-diacylglycerol-LD-PC pool + Pi  (cytosol)
   Genes: PLPPR2

60. (No4)
   7.8468e-07 prot_Q7Z2D5 + pmet_HMR_0597 => 1,2-diacylglycerol-LD-PC pool + Pi  (cytosol)
   Genes: PLPPR4

61. (No5)
   7.8468e-07 prot_Q6T4P5 + pmet_HMR_0597 => 1,2-diacylglycerol-LD-PC pool + Pi  (cytosol)
   Genes: PLPPR3

62. (No6)
   7.8468e-07 prot_Q9BQK8 + pmet_HMR_0597 => 1,2-diacylglycerol-LD-PC pool + Pi  (cytosol)
   Genes: LPIN3

63. (No7)
   7.8468e-07 prot_Q14693 + pmet_HMR_0597 => 1,2-diacylglycerol-LD-PC pool + Pi  (cytosol)
   Genes: LPIN1

64. (No8)
   7.8468e-07 prot_O43688 + pmet_HMR_0597 => 1,2-diacylglycerol-LD-PC pool + Pi  (cytosol)
   Genes: PLPP2

65. (No9)
   7.8468e-07 prot_Q8NEB5 + pmet_HMR_0597 => 1,2-diacylglycerol-LD-PC pool + Pi  (cytosol)
   Genes: PLPP5

66. (No10)
   7.8468e-07 prot_O14495 + pmet_HMR_0597 => 1,2-diacylglycerol-LD-PC pool + Pi  (cytosol)
   Genes: PLPP3

67. (No11)
   7.8468e-07 prot_Q5VZY2 + pmet_HMR_0597 => 1,2-diacylglycerol-LD-PC pool + Pi  (cytosol)
   Genes: PLPP4

68. (No2)
   pmet_HMR_0629 + 0.00029869 prot_Q8IV08 => choline + H+ + phosphatidate-LD-PC pool  (cytosol)
   Genes: PLD3

69. (No3)
   pmet_HMR_0629 + 0.00029869 prot_O14939 => choline + H+ + phosphatidate-LD-PC pool  (cytosol)
   Genes: PLD2

70. (No4)
   pmet_HMR_0629 + 0.00029869 prot_Q96BZ4 => choline + H+ + phosphatidate-LD-PC pool  (cytosol)
   Genes: PLD4

71. (No5)
   pmet_HMR_0629 + 2.2011e-08 prot_Q8N2A8 => choline + H+ + phosphatidate-LD-PC pool  (cytosol)
   Genes: PLD6

72. (arm)
   H2O + PC-LD pool => pmet_HMR_0630  (cytosol)
   Genes: PLA2G10 or PLA2G3 or PLA2G4C or PLA2G4A or PLA2G2D or PLA2G12A or PLA2G5 or PLA2G12B or PLA2G2F or PLA2G4D or PLB1 or PLA2G4F or JMJD7-PLA2G4B or PLA2G1B or PLAAT3 or PLA2G6 or PLA2G2C or PLA2G4E or PLA2G2A or PLA2G2E or PLA2G4B

73. (No1)
   6.4152e-06 prot_O15496 + pmet_HMR_0630 => 2-lysolecithin pool + H+ + fatty acid pool  (cytosol)
   Genes: PLA2G10

74. (arm)
   2-lysolecithin pool + acyl-CoA pool => pmet_HMR_0632  (cytosol)
   Genes: LPCAT2 or LPCAT3 or LPCAT1 or LPCAT4

75. (No1)
   1.4172e-07 prot_Q7L5N7 + pmet_HMR_0632 => CoA + PC-LD pool  (cytosol)
   Genes: LPCAT2

76. (No1)
   cholesterol + PC-LD pool + 1.4172e-07 prot_P04180 => 2-lysolecithin pool + cholesterol-ester pool  (cytosol)
   Genes: LCAT

77. (arm)
   2-lysolecithin pool + H2O => pmet_HMR_0633  (cytosol)
   Genes: LYPLA2 or PNPLA6 or PLA2G15 or LGALS13 or CLC or PLA2G4A or LYPLA1 or PNPLA7 or PNPLA8 or PLB1 or ASPG or CLCF1

78. (No1)
   pmet_HMR_0633 + 1.5964e-07 prot_O95372 => H+ + sn-glycerol-3-PC + fatty acid pool  (cytosol)
   Genes: LYPLA2

79. (No1)
   H2O + sn-glycerol-3-PC + 6.3131e-08 prot_Q9NPB8 => choline + H+ + sn-glycerol-3-phosphate  (cytosol)
   Genes: GPCPD1

80. (No1)
   sn-glycerol-3-phosphate [cytosol] + ubiquinone [mitochondria] + 3.858e-09 prot_P43304 [cytosol] => DHAP [cytosol] + ubiquinol [mitochondria]
   Genes: GPD2

81. (No1)
   DHAP + H+ + NADPH + 1.1574e-06 prot_P21695 => NADP+ + sn-glycerol-3-phosphate  (cytosol)
   Genes: GPD1

82. (No1)
   FAD + sn-glycerol-3-phosphate + 3.858e-09 prot_P43304 => DHAP + FADH2  (cytosol)
   Genes: GPD2

83. (arm)
   DHAP + H+ + NADH => pmet_HMR_0479  (cytosol)
   Genes: GPD1L or GPD1

84. (No1)
   pmet_HMR_0479 + 1.1574e-06 prot_Q8N335 => NAD+ + sn-glycerol-3-phosphate  (cytosol)
   Genes: GPD1L

85. Phosphatidyl-CMP: Glycerophosphate Phosphatidyltransferase (No1)
   sn-glycerol-3-phosphate + CDP-diacylglycerol-CL pool + 0.00017921 prot_Q32NB8 => CMP + H+ + PGP-CL pool  (cytosol)
   Genes: PGS1

86. Phosphatidylglycerol Phosphate Phosphatase (Homo Sapiens) (No1)
   H2O + PGP-CL pool + 2.8607e-07 prot_Q8WUK0 => Pi + PG-CL pool  (cytosol)
   Genes: PTPMT1

87. Cardiolipin Synthase (Homo Sapiens) (No1)
   PG-CL pool + CDP-diacylglycerol-CL pool + 0.00017921 prot_Q9UJA2 => CL pool + CMP + H+  (cytosol)
   Genes: CRLS1

88. (reversible) (No1)
   CMP + 2 H+ + sn-glycerol-3-phosphate + 1.1574e-06 prot_Q3LIE5 => CDP-glycerol + H2O  (cytosol)
   Genes: ADPRM

89. (No1)
   CDP-glycerol + H2O + 9.8853e-06 prot_Q3LIE5 => CMP + 2 H+ + sn-glycerol-3-phosphate  (cytosol)
   Genes: ADPRM

90. (No2)
   1.1574e-06 prot_P21695 + pmet_HMR_0479 => NAD+ + sn-glycerol-3-phosphate  (cytosol)
   Genes: GPD1

91. Alkaline Phosphatase (arm)
   DHAP + H2O => pmet_ALKP  (cytosol)
   Genes: ALPL or ALPP or ALPG or ALPI

92. Alkaline Phosphatase (No1)
   2.8607e-07 prot_P05186 + pmet_ALKP => Pi + glycerone  (cytosol)
   Genes: ALPL

93. Alkaline Phosphatase (No2)
   2.8607e-07 prot_P05187 + pmet_ALKP => Pi + glycerone  (cytosol)
   Genes: ALPP

94. Alkaline Phosphatase (No3)
   2.8607e-07 prot_P10696 + pmet_ALKP => Pi + glycerone  (cytosol)
   Genes: ALPG

95. Alkaline Phosphatase (No4)
   2.8607e-07 prot_P09923 + pmet_ALKP => Pi + glycerone  (cytosol)
   Genes: ALPI

96. (No1)
   H2O + sn-glycerol-3-PC + 4.2735e-06 prot_Q6UWR7 => glycerol + H+ + phosphocholine  (cytosol)
   Genes: ENPP6

97. (arm)
   ATP + glycerol => pmet_HMR_0450  (cytosol)
   Genes: GK5 or GK2 or GK or GK3

98. (No1)
   7.7809e-07 prot_Q6ZS86 + pmet_HMR_0450 => ADP + H+ + sn-glycerol-3-phosphate  (cytosol)
   Genes: GK5

99. (No2)
   7.7809e-07 prot_Q14410 + pmet_HMR_0450 => ADP + H+ + sn-glycerol-3-phosphate  (cytosol)
   Genes: GK2

100. (No3)
   7.7809e-07 prot_P32189 + pmet_HMR_0450 => ADP + H+ + sn-glycerol-3-phosphate  (cytosol)
   Genes: GK

101. (No4)
   7.7809e-07 prot_Q14409 + pmet_HMR_0450 => ADP + H+ + sn-glycerol-3-phosphate  (cytosol)
   Genes: GK3

102. (No1)
   H2O + phosphocholine + 0.00014029 prot_Q8TCT1 => choline + Pi  (cytosol)
   Genes: PHOSPHO1

103. Glycerophosphocholine Phosphodiesterase (No1)
   H2O + sn-glycerol-3-PC + 6.3131e-08 prot_Q9NPB8 => choline + H+ + Glycerol 2-Phosphate  (cytosol)
   Genes: GPCPD1

104. HMR_7597
   alkyl-glycerone-3-phosphate + 2 H+ + NADPH + fatty acid pool => 2-acyl-1-alkyl-sn-glycero-3-phosphate + H2O + NADP+  (cytosol)

105. (No2)
   pmet_HMR_0633 + 4.2735e-08 prot_Q8IY17 => H+ + sn-glycerol-3-PC + fatty acid pool  (cytosol)
   Genes: PNPLA6

106. (No3)
   1.4172e-07 prot_Q8NCC3 + pmet_HMR_0633 => H+ + sn-glycerol-3-PC + fatty acid pool  (cytosol)
   Genes: PLA2G15

107. (No4)
   pmet_HMR_0633 + 4.2735e-08 prot_Q9UHV8 => H+ + sn-glycerol-3-PC + fatty acid pool  (cytosol)
   Genes: LGALS13

108. (No5)
   pmet_HMR_0633 + 4.2735e-08 prot_Q05315 => H+ + sn-glycerol-3-PC + fatty acid pool  (cytosol)
   Genes: CLC

109. (No6)
   6.4152e-06 prot_P47712 + pmet_HMR_0633 => H+ + sn-glycerol-3-PC + fatty acid pool  (cytosol)
   Genes: PLA2G4A

110. (No7)
   pmet_HMR_0633 + 1.5964e-07 prot_O75608 => H+ + sn-glycerol-3-PC + fatty acid pool  (cytosol)
   Genes: LYPLA1

111. (No8)
   pmet_HMR_0633 + 4.2735e-08 prot_Q6ZV29 => H+ + sn-glycerol-3-PC + fatty acid pool  (cytosol)
   Genes: PNPLA7

112. (No9)
   pmet_HMR_0633 + 4.2735e-08 prot_Q9NP80 => H+ + sn-glycerol-3-PC + fatty acid pool  (cytosol)
   Genes: PNPLA8

113. (No10)
   6.4152e-06 prot_Q6P1J6 + pmet_HMR_0633 => H+ + sn-glycerol-3-PC + fatty acid pool  (cytosol)
   Genes: PLB1

114. (No11)
   4.2735e-08 prot_Q86U10 + pmet_HMR_0633 => H+ + sn-glycerol-3-PC + fatty acid pool  (cytosol)
   Genes: ASPG

115. (No12)
   pmet_HMR_0633 + 4.2735e-08 prot_Q9UBD9 => H+ + sn-glycerol-3-PC + fatty acid pool  (cytosol)
   Genes: CLCF1

116. (No2)
   1.4172e-07 prot_Q6P1A2 + pmet_HMR_0632 => CoA + PC-LD pool  (cytosol)
   Genes: LPCAT3

117. (No3)
   1.4172e-07 prot_Q8NF37 + pmet_HMR_0632 => CoA + PC-LD pool  (cytosol)
   Genes: LPCAT1

118. (No4)
   1.4172e-07 prot_Q643R3 + pmet_HMR_0632 => CoA + PC-LD pool  (cytosol)
   Genes: LPCAT4

119. (No2)
   6.4152e-06 prot_Q9NZ20 + pmet_HMR_0630 => 2-lysolecithin pool + H+ + fatty acid pool  (cytosol)
   Genes: PLA2G3

120. (No3)
   6.4152e-06 prot_Q9UP65 + pmet_HMR_0630 => 2-lysolecithin pool + H+ + fatty acid pool  (cytosol)
   Genes: PLA2G4C

121. (No4)
   6.4152e-06 prot_P47712 + pmet_HMR_0630 => 2-lysolecithin pool + H+ + fatty acid pool  (cytosol)
   Genes: PLA2G4A

122. (No5)
   6.4152e-06 prot_Q9UNK4 + pmet_HMR_0630 => 2-lysolecithin pool + H+ + fatty acid pool  (cytosol)
   Genes: PLA2G2D

123. (No6)
   6.4152e-06 prot_Q9BZM1 + pmet_HMR_0630 => 2-lysolecithin pool + H+ + fatty acid pool  (cytosol)
   Genes: PLA2G12A

124. (No7)
   6.4152e-06 prot_P39877 + pmet_HMR_0630 => 2-lysolecithin pool + H+ + fatty acid pool  (cytosol)
   Genes: PLA2G5

125. (No8)
   4.2735e-08 prot_Q9BX93 + pmet_HMR_0630 => 2-lysolecithin pool + H+ + fatty acid pool  (cytosol)
   Genes: PLA2G12B

126. (No9)
   6.4152e-06 prot_Q9BZM2 + pmet_HMR_0630 => 2-lysolecithin pool + H+ + fatty acid pool  (cytosol)
   Genes: PLA2G2F

127. (No10)
   6.4152e-06 prot_Q86XP0 + pmet_HMR_0630 => 2-lysolecithin pool + H+ + fatty acid pool  (cytosol)
   Genes: PLA2G4D

128. (No11)
   6.4152e-06 prot_Q6P1J6 + pmet_HMR_0630 => 2-lysolecithin pool + H+ + fatty acid pool  (cytosol)
   Genes: PLB1

129. (No12)
   6.4152e-06 prot_Q68DD2 + pmet_HMR_0630 => 2-lysolecithin pool + H+ + fatty acid pool  (cytosol)
   Genes: PLA2G4F

130. (No13)
   6.4152e-06 prot_P04054 + pmet_HMR_0630 => 2-lysolecithin pool + H+ + fatty acid pool  (cytosol)
   Genes: PLA2G1B

131. (No14)
   0.00025253 prot_P53816 + pmet_HMR_0630 => 2-lysolecithin pool + H+ + fatty acid pool  (cytosol)
   Genes: PLAAT3

132. (No15)
   6.4152e-06 prot_O60733 + pmet_HMR_0630 => 2-lysolecithin pool + H+ + fatty acid pool  (cytosol)
   Genes: PLA2G6

133. (No16)
   4.2735e-08 prot_Q5R387 + pmet_HMR_0630 => 2-lysolecithin pool + H+ + fatty acid pool  (cytosol)
   Genes: PLA2G2C

134. (No17)
   6.4152e-06 prot_Q3MJ16 + pmet_HMR_0630 => 2-lysolecithin pool + H+ + fatty acid pool  (cytosol)
   Genes: PLA2G4E

135. (No18)
   6.4152e-06 prot_P14555 + pmet_HMR_0630 => 2-lysolecithin pool + H+ + fatty acid pool  (cytosol)
   Genes: PLA2G2A

136. (No19)
   6.4152e-06 prot_Q9NZK7 + pmet_HMR_0630 => 2-lysolecithin pool + H+ + fatty acid pool  (cytosol)
   Genes: PLA2G2E

137. (No20)
   6.4152e-06 prot_P0C869 + pmet_HMR_0630 => 2-lysolecithin pool + H+ + fatty acid pool  (cytosol)
   Genes: PLA2G4B

138. (No2)
   1.4172e-07 prot_Q6P1A2 + pmet_HMR_0644 => CoA + PE-LD pool  (cytosol)
   Genes: LPCAT3

139. (No3)
   1.4172e-07 prot_Q8NF37 + pmet_HMR_0644 => CoA + PE-LD pool  (cytosol)
   Genes: LPCAT1

140. (No4)
   1.4172e-07 prot_Q643R3 + pmet_HMR_0644 => CoA + PE-LD pool  (cytosol)
   Genes: LPCAT4

141. (arm)
   1-acyl-PE pool + H2O => pmet_HMR_0645  (cytosol)
   Genes: LYPLA2 or PNPLA6 or PLA2G15 or LGALS13 or CLC or PLA2G4A or LYPLA1 or PNPLA7 or PNPLA8 or PLB1 or ASPG or CLCF1

142. (No1)
   1.5964e-07 prot_O95372 + pmet_HMR_0645 => H+ + sn-glycerol-3-PE + fatty acid pool  (cytosol)
   Genes: LYPLA2

143. (No1)
   H2O + sn-glycerol-3-PE + 6.3131e-08 prot_Q9NPB8 => ethanolamine + H+ + sn-glycerol-3-phosphate  (cytosol)
   Genes: GPCPD1

144. (No2)
   4.2735e-08 prot_Q8IY17 + pmet_HMR_0645 => H+ + sn-glycerol-3-PE + fatty acid pool  (cytosol)
   Genes: PNPLA6

145. (No3)
   1.4172e-07 prot_Q8NCC3 + pmet_HMR_0645 => H+ + sn-glycerol-3-PE + fatty acid pool  (cytosol)
   Genes: PLA2G15

146. (No4)
   4.2735e-08 prot_Q9UHV8 + pmet_HMR_0645 => H+ + sn-glycerol-3-PE + fatty acid pool  (cytosol)
   Genes: LGALS13

147. (No5)
   4.2735e-08 prot_Q05315 + pmet_HMR_0645 => H+ + sn-glycerol-3-PE + fatty acid pool  (cytosol)
   Genes: CLC

148. (No6)
   6.4152e-06 prot_P47712 + pmet_HMR_0645 => H+ + sn-glycerol-3-PE + fatty acid pool  (cytosol)
   Genes: PLA2G4A

149. (No7)
   1.5964e-07 prot_O75608 + pmet_HMR_0645 => H+ + sn-glycerol-3-PE + fatty acid pool  (cytosol)
   Genes: LYPLA1

150. (No8)
   4.2735e-08 prot_Q6ZV29 + pmet_HMR_0645 => H+ + sn-glycerol-3-PE + fatty acid pool  (cytosol)
   Genes: PNPLA7

151. (No9)
   4.2735e-08 prot_Q9NP80 + pmet_HMR_0645 => H+ + sn-glycerol-3-PE + fatty acid pool  (cytosol)
   Genes: PNPLA8

152. (No10)
   6.4152e-06 prot_Q6P1J6 + pmet_HMR_0645 => H+ + sn-glycerol-3-PE + fatty acid pool  (cytosol)
   Genes: PLB1

153. (No11)
   4.2735e-08 prot_Q86U10 + pmet_HMR_0645 => H+ + sn-glycerol-3-PE + fatty acid pool  (cytosol)
   Genes: ASPG

154. (No12)
   4.2735e-08 prot_Q9UBD9 + pmet_HMR_0645 => H+ + sn-glycerol-3-PE + fatty acid pool  (cytosol)
   Genes: CLCF1

155. (No2)
   6.4152e-06 prot_Q9NZ20 + pmet_HMR_0643 => 1-acyl-PE pool + H+ + fatty acid pool  (cytosol)
   Genes: PLA2G3

156. (No3)
   6.4152e-06 prot_Q9UP65 + pmet_HMR_0643 => 1-acyl-PE pool + H+ + fatty acid pool  (cytosol)
   Genes: PLA2G4C

157. (No4)
   6.4152e-06 prot_P47712 + pmet_HMR_0643 => 1-acyl-PE pool + H+ + fatty acid pool  (cytosol)
   Genes: PLA2G4A

158. (No5)
   6.4152e-06 prot_Q9UNK4 + pmet_HMR_0643 => 1-acyl-PE pool + H+ + fatty acid pool  (cytosol)
   Genes: PLA2G2D

159. (No6)
   6.4152e-06 prot_Q9BZM1 + pmet_HMR_0643 => 1-acyl-PE pool + H+ + fatty acid pool  (cytosol)
   Genes: PLA2G12A

160. (No7)
   6.4152e-06 prot_P39877 + pmet_HMR_0643 => 1-acyl-PE pool + H+ + fatty acid pool  (cytosol)
   Genes: PLA2G5

161. (No8)
   4.2735e-08 prot_Q9BX93 + pmet_HMR_0643 => 1-acyl-PE pool + H+ + fatty acid pool  (cytosol)
   Genes: PLA2G12B

162. (No9)
   6.4152e-06 prot_Q9BZM2 + pmet_HMR_0643 => 1-acyl-PE pool + H+ + fatty acid pool  (cytosol)
   Genes: PLA2G2F

163. (No10)
   6.4152e-06 prot_Q86XP0 + pmet_HMR_0643 => 1-acyl-PE pool + H+ + fatty acid pool  (cytosol)
   Genes: PLA2G4D

164. (No11)
   6.4152e-06 prot_Q6P1J6 + pmet_HMR_0643 => 1-acyl-PE pool + H+ + fatty acid pool  (cytosol)
   Genes: PLB1

165. (No12)
   6.4152e-06 prot_Q68DD2 + pmet_HMR_0643 => 1-acyl-PE pool + H+ + fatty acid pool  (cytosol)
   Genes: PLA2G4F

166. (No13)
   6.4152e-06 prot_P04054 + pmet_HMR_0643 => 1-acyl-PE pool + H+ + fatty acid pool  (cytosol)
   Genes: PLA2G1B

167. (No14)
   0.00025253 prot_P53816 + pmet_HMR_0643 => 1-acyl-PE pool + H+ + fatty acid pool  (cytosol)
   Genes: PLAAT3

168. (No15)
   6.4152e-06 prot_O60733 + pmet_HMR_0643 => 1-acyl-PE pool + H+ + fatty acid pool  (cytosol)
   Genes: PLA2G6

169. (No16)
   4.2735e-08 prot_Q5R387 + pmet_HMR_0643 => 1-acyl-PE pool + H+ + fatty acid pool  (cytosol)
   Genes: PLA2G2C

170. (No17)
   6.4152e-06 prot_Q3MJ16 + pmet_HMR_0643 => 1-acyl-PE pool + H+ + fatty acid pool  (cytosol)
   Genes: PLA2G4E

171. (No18)
   6.4152e-06 prot_P14555 + pmet_HMR_0643 => 1-acyl-PE pool + H+ + fatty acid pool  (cytosol)
   Genes: PLA2G2A

172. (No19)
   6.4152e-06 prot_Q9NZK7 + pmet_HMR_0643 => 1-acyl-PE pool + H+ + fatty acid pool  (cytosol)
   Genes: PLA2G2E

173. (No20)
   6.4152e-06 prot_P0C869 + pmet_HMR_0643 => 1-acyl-PE pool + H+ + fatty acid pool  (cytosol)
   Genes: PLA2G4B

174. (No2)
   0.00017921 prot_Q9C0D9 + pmet_HMR_0614 => CMP + H+ + PE-LD pool  (cytosol)
   Genes: SELENOI

175. (arm)
   1,2-diacylglycerol-LD-PS pool + CDP-ethanolamine => pmet_HMR_0615  (cytosol)
   Genes: CEPT1 or SELENOI

176. (No1)
   0.00017921 prot_Q9Y6K0 + pmet_HMR_0615 => CMP + H+ + PE-PS-LD pool  (cytosol)
   Genes: CEPT1

177. (No1)
   CO2 + PE-PS-LD pool + 1.462e-05 prot_Q9UG56 => H+ + PS-LD pool  (cytosol)
   Genes: PISD

178. (arm)
   H2O + PS-LD pool => pmet_HMR_0660  (cytosol)
   Genes: PLD1 or PLD3 or PLD2 or PLD4

179. (No1)
   0.00029869 prot_Q13393 + pmet_HMR_0660 => H+ + phosphatidate-LD-PS pool + serine  (cytosol)
   Genes: PLD1

180. (arm)
   H2O + phosphatidate-LD-PS pool => pmet_HMR_0599  (cytosol)
   Genes: PLPP1 or LPIN2 or PLPPR2 or PLPPR4 or PLPPR3 or LPIN3 or LPIN1 or PLPP2 or PLPP5 or PLPP3 or PLPP4

181. (No1)
   7.8468e-07 prot_O14494 + pmet_HMR_0599 => 1,2-diacylglycerol-LD-PS pool + Pi  (cytosol)
   Genes: PLPP1

182. (No2)
   7.8468e-07 prot_Q92539 + pmet_HMR_0599 => 1,2-diacylglycerol-LD-PS pool + Pi  (cytosol)
   Genes: LPIN2

183. (No3)
   7.8468e-07 prot_Q96GM1 + pmet_HMR_0599 => 1,2-diacylglycerol-LD-PS pool + Pi  (cytosol)
   Genes: PLPPR2

184. (No4)
   7.8468e-07 prot_Q7Z2D5 + pmet_HMR_0599 => 1,2-diacylglycerol-LD-PS pool + Pi  (cytosol)
   Genes: PLPPR4

185. (No5)
   7.8468e-07 prot_Q6T4P5 + pmet_HMR_0599 => 1,2-diacylglycerol-LD-PS pool + Pi  (cytosol)
   Genes: PLPPR3

186. (No6)
   7.8468e-07 prot_Q9BQK8 + pmet_HMR_0599 => 1,2-diacylglycerol-LD-PS pool + Pi  (cytosol)
   Genes: LPIN3

187. (No7)
   7.8468e-07 prot_Q14693 + pmet_HMR_0599 => 1,2-diacylglycerol-LD-PS pool + Pi  (cytosol)
   Genes: LPIN1

188. (No8)
   7.8468e-07 prot_O43688 + pmet_HMR_0599 => 1,2-diacylglycerol-LD-PS pool + Pi  (cytosol)
   Genes: PLPP2

189. (No9)
   7.8468e-07 prot_Q8NEB5 + pmet_HMR_0599 => 1,2-diacylglycerol-LD-PS pool + Pi  (cytosol)
   Genes: PLPP5

190. (No10)
   7.8468e-07 prot_O14495 + pmet_HMR_0599 => 1,2-diacylglycerol-LD-PS pool + Pi  (cytosol)
   Genes: PLPP3

191. (No11)
   7.8468e-07 prot_Q5VZY2 + pmet_HMR_0599 => 1,2-diacylglycerol-LD-PS pool + Pi  (cytosol)
   Genes: PLPP4

192. (No2)
   0.00029869 prot_Q8IV08 + pmet_HMR_0660 => H+ + phosphatidate-LD-PS pool + serine  (cytosol)
   Genes: PLD3

193. (No3)
   0.00029869 prot_O14939 + pmet_HMR_0660 => H+ + phosphatidate-LD-PS pool + serine  (cytosol)
   Genes: PLD2

194. (No4)
   0.00029869 prot_Q96BZ4 + pmet_HMR_0660 => H+ + phosphatidate-LD-PS pool + serine  (cytosol)
   Genes: PLD4

195. (No2)
   0.00017921 prot_Q9C0D9 + pmet_HMR_0615 => CMP + H+ + PE-PS-LD pool  (cytosol)
   Genes: SELENOI

196. (No1)
   ethanolamine-phosphate + SAM + 0.0038052 prot_Q02318 => H+ + N-methylethanolamine-phosphate + SAH  (cytosol)
   Genes: CYP27A1

197. (No1)
   N-methylethanolamine-phosphate + SAM + 0.0038052 prot_Q02318 => 2 H+ + phosphodimethylethanolamine + SAH  (cytosol)
   Genes: CYP27A1

198. (No1)
   phosphodimethylethanolamine + SAM + 0.0038052 prot_Q02318 => phosphocholine + SAH  (cytosol)
   Genes: CYP27A1

199. (No2)
   5.1071e-06 prot_P35790 + pmet_HMR_0648 => ADP + ethanolamine-phosphate + H+  (cytosol)
   Genes: CHKA

200. (No3)
   pmet_HMR_0648 + 1.7361 prot_Q9HBU6 => ADP + ethanolamine-phosphate + H+  (cytosol)
   Genes: ETNK1

201. (No4)
   pmet_HMR_0648 + 1.7361 prot_Q9NVF9 => ADP + ethanolamine-phosphate + H+  (cytosol)
   Genes: ETNK2

202. (No2)
   0.00017921 prot_Q9Y6K0 + pmet_HMR_0625 => CMP + H+ + PC-LD pool  (cytosol)
   Genes: CEPT1

203. (No2)
   pmet_HMR_0638 + 8.3417e-06 prot_P49585 => CDP-choline + PPi  (cytosol)
   Genes: PCYT1A

204. (No2)
   pmet_HMR_0636 + 3.6155e-06 prot_P35790 => ADP + H+ + phosphocholine  (cytosol)
   Genes: CHKA

205. (No2)
   pmet_HMR_0641 + 1.9384e-07 prot_P06276 => acetate + choline + H+  (cytosol)
   Genes: BCHE

206. (arm)
   1-organyl-2-lyso-sn-glycero-3-phosphocholine + acetyl-CoA => pmet_HMR_7613  (cytosol)
   Genes: LPCAT2 or LPCAT1

207. (No1)
   7.215e-06 prot_Q7L5N7 + pmet_HMR_7613 => 2-acetyl-1-alkyl-sn-glycero-3-phosphocholine + CoA  (cytosol)
   Genes: LPCAT2

208. (arm)
   2-acetyl-1-alkyl-sn-glycero-3-phosphocholine + H2O => pmet_HMR_7611  (cytosol)
   Genes: PAFAH1B1 or PAFAH1B3 or PAFAH2 or ASPG or PAFAH1B2

209. (No1)
   pmet_HMR_7611 + 4.2735e-08 prot_P43034 => 1-organyl-2-lyso-sn-glycero-3-phosphocholine + acetate + H+  (cytosol)
   Genes: PAFAH1B1

210. (No2)
   pmet_HMR_7611 + 7.5075e-06 prot_Q15102 => 1-organyl-2-lyso-sn-glycero-3-phosphocholine + acetate + H+  (cytosol)
   Genes: PAFAH1B3

211. (No3)
   pmet_HMR_7611 + 7.5075e-06 prot_Q99487 => 1-organyl-2-lyso-sn-glycero-3-phosphocholine + acetate + H+  (cytosol)
   Genes: PAFAH2

212. (No4)
   4.2735e-08 prot_Q86U10 + pmet_HMR_7611 => 1-organyl-2-lyso-sn-glycero-3-phosphocholine + acetate + H+  (cytosol)
   Genes: ASPG

213. (No5)
   pmet_HMR_7611 + 7.5075e-06 prot_P68402 => 1-organyl-2-lyso-sn-glycero-3-phosphocholine + acetate + H+  (cytosol)
   Genes: PAFAH1B2

214. (arm)
   2-acetyl-1-alkyl-sn-glycero-3-phosphocholine + H2O => pmet_HMR_8518  (cytosol)
   Genes: PAFAH1B1 or PAFAH1B3 or PAFAH2 or ASPG or PAFAH1B2

215. (No1)
   4.2735e-08 prot_P43034 + pmet_HMR_8518 => 1-alkyl-2-lysoglycerol-3-phosphocholine + acetate + H+  (cytosol)
   Genes: PAFAH1B1

216. (arm)
   1-alkyl-2-lysoglycerol-3-phosphocholine + acetyl-CoA => pmet_HMR_8521  (cytosol)
   Genes: LPCAT2 or LPCAT1 or LPCAT4

217. (No1)
   7.215e-06 prot_Q7L5N7 + pmet_HMR_8521 => 2-acetyl-1-alkyl-sn-glycero-3-phosphocholine + CoA  (cytosol)
   Genes: LPCAT2

218. (No2)
   7.215e-06 prot_Q8NF37 + pmet_HMR_8521 => 2-acetyl-1-alkyl-sn-glycero-3-phosphocholine + CoA  (cytosol)
   Genes: LPCAT1

219. (No3)
   7.215e-06 prot_Q643R3 + pmet_HMR_8521 => 2-acetyl-1-alkyl-sn-glycero-3-phosphocholine + CoA  (cytosol)
   Genes: LPCAT4